Pathway: Aminoacyl-tRNA biosynthesis - Aromatoleum petrolei
KEGG pathway apet00970
Organism: Aromatoleum petrolei (Prokaryotes > Bacteria > Betaproteobacteria > Aromatoleum)
Projected from a reference pathway through KEGG orthologs, so not all of it need apply to this organism.
Class: Genetic Information Processing > Translation

Reactions:
- L-Asparaginyl-tRNA(Asn) => L-Aspartyl-tRNA(Asn). L-Asparaginyl-tRNA(Asn) + L-Glutamate + Orthophosphate + ADP <=> L-Aspartyl-tRNA(Asn) + L-Glutamine + ATP + H2O (R04212, EC 6.3.5.6). Catalysed by aspartyl-tRNA(Asn)/glutamyl-tRNA(Gln) amidotransferase subunit A: ToN1_12340, gatA (ToN1_24320); aspartyl-tRNA(Asn)/glutamyl-tRNA(Gln) amidotransferase subunit B: gatB (ToN1_24340); aspartyl-tRNA(Asn)/glutamyl-tRNA(Gln) amidotransferase subunit C: gatC (ToN1_24310).
- Glutaminyl-tRNA => L-Glutamyl-tRNA(Gln). Glutaminyl-tRNA + L-Glutamate + Orthophosphate + ADP <=> L-Glutamyl-tRNA(Gln) + L-Glutamine + ATP + H2O (R03905, EC 6.3.5.7). Catalysed by aspartyl-tRNA(Asn)/glutamyl-tRNA(Gln) amidotransferase subunit A: ToN1_12340, gatA; aspartyl-tRNA(Asn)/glutamyl-tRNA(Gln) amidotransferase subunit B: gatB; aspartyl-tRNA(Asn)/glutamyl-tRNA(Gln) amidotransferase subunit C: gatC.
- L-Glutamate => L-Glutamyl-tRNA(Glu). tRNA(Glu) + L-Glutamate + ATP <=> L-Glutamyl-tRNA(Glu) + Diphosphate + AMP (R05578, EC 6.1.1.17). Catalysed by glutamyl-tRNA synthetase: gltX (ToN1_49140).

Other genes on the map:
- tRNA-Ala1 (ToN1_12153): tRNA-Ala [K14218]
- tRNA-Ala2 (ToN1_31433): tRNA-Ala [K14218]
- tRNA-Ala3 (ToN1_36003): tRNA-Ala [K14218]
- tRNA-Ala4 (ToN1_37401): tRNA-Ala [K14218]
- tRNA-Ala5 (ToN1_37404): tRNA-Ala [K14218]
- tRNA-Ala6 (ToN1_39763): tRNA-Ala [K14218]
- tRNA-Ala7 (ToN1_40331): tRNA-Ala [K14218]
- tRNA-Arg1 (ToN1_08151): tRNA-Arg [K14219]
- tRNA-Arg2 (ToN1_12051): tRNA-Arg [K14219]
- tRNA-Arg3 (ToN1_24051): tRNA-Arg [K14219]
- tRNA-Arg4 (ToN1_24052): tRNA-Arg [K14219]
- tRNA-Arg5 (ToN1_37232): tRNA-Arg [K14219]
- tRNA-Asn1 (ToN1_10161): tRNA-Asn [K14220]
- tRNA-Asn2 (ToN1_10162): tRNA-Asn [K14220]
- tRNA-Asp1 (ToN1_37403): tRNA-Asp [K14221]
- tRNA-Asp2 (ToN1_37406): tRNA-Asp [K14221]
- tRNA-Cys (ToN1_09782): tRNA-Cys [K14222]
- tRNA-Gln (ToN1_31811): tRNA-Gln [K14223]
- tRNA-Glu1 (ToN1_37402): tRNA-Glu [K14224]
- tRNA-Glu2 (ToN1_37405): tRNA-Glu [K14224]
- tRNA-Gly1 (ToN1_09781): tRNA-Gly [K14225]
- tRNA-Gly2 (ToN1_09783): tRNA-Gly [K14225]
- tRNA-Gly3 (ToN1_19802): tRNA-Gly [K14225]
- tRNA-Gly4 (ToN1_23631): tRNA-Gly [K14225]
- tRNA-Ile2 (ToN1_12154): tRNA-Ile [K14227]
- tRNA-Ile3 (ToN1_31432): tRNA-Ile [K14227]
- tRNA-Ile4 (ToN1_36002): tRNA-Ile [K14227]
- tRNA-Ile5 (ToN1_39762): tRNA-Ile [K14227]
- tRNA-Leu1 (ToN1_08441): tRNA-Leu [K14228]
- tRNA-Leu2 (ToN1_09801): tRNA-Leu [K14228]
- tRNA-Leu3 (ToN1_16841): tRNA-Leu [K14228]
- tRNA-Leu4 (ToN1_25181): tRNA-Leu [K14228]
- tRNA-Leu5 (ToN1_33291): tRNA-Leu [K14228]
- tRNA-Leu6 (ToN1_33292): tRNA-Leu [K14228]
- tRNA-Leu7 (ToN1_38041): tRNA-Leu [K14228]
- tRNA-Ile1 (ToN1_10661): tRNA-Ile [K14230]
- tRNA-Met (ToN1_32531): tRNA-Met [K14230]
- tRNA-fMet (ToN1_42981): tRNA-fMet [K14230]
- tRNA-Phe (ToN1_34081): tRNA-Phe [K14231]
- tRNA-Pro1 (ToN1_08152): tRNA-Pro [K14232]
- tRNA-Pro2 (ToN1_11561): tRNA-Pro [K14232]
- tRNA-Pro3 (ToN1_15001): tRNA-Pro [K14232]
- tRNA-Ser1 (ToN1_14511): tRNA-Ser [K14233]
- tRNA-Ser2 (ToN1_14861): tRNA-Ser [K14233]
- tRNA-Ser3 (ToN1_37231): tRNA-Ser [K14233]
- tRNA-Ser4 (ToN1_44361): tRNA-Ser [K14233]
- tRNA--Thr1 (ToN1_10911): tRNA-Thr [K14234]
- tRNA-Thr2 (ToN1_19801): tRNA-Thr [K14234]
- tRNA-Thr3 (ToN1_44151): tRNA-Thr [K14234]
- tRNA-Trp (ToN1_19791): tRNA-Trp [K14235]
- tRNA-Tyr (ToN1_19803): tRNA-Tyr [K14236]
- tRNA-Val1 (ToN1_15081): tRNA-Val [K14237]
- tRNA-Val2 (ToN1_39111): tRNA-Val [K14237]
